Organism: Lotus japonicus
Source: PlantRegMap
Method: promoter motif matches that lie in conserved elements or pass the FunTFBS conservation filter

Targets with a functional binding site (FunTFBS) (8):
Lj2g3v0076270, Lj3g3v3639190, Lj4g3v0153900, Lj6g3v1088730, Lj0g3v0021049, Lj3g3v3690030, Lj0g3v0360749, Lj6g3v1088700

Targets with a motif in a conserved element (90):
Lj0g3v0056219 Lj0g3v0074079 Lj0g3v0090049 Lj0g3v0090059 Lj0g3v0117429 Lj0g3v0127549 Lj0g3v0129669 Lj0g3v0129679 Lj0g3v0199319 Lj0g3v0205909 Lj0g3v0280269 Lj0g3v0288889 Lj0g3v0290689 Lj0g3v0291509 Lj0g3v0292899 Lj0g3v0293959 Lj0g3v0296069 Lj0g3v0296079 Lj0g3v0298649 Lj0g3v0303839 Lj0g3v0304329 Lj0g3v0305059 Lj0g3v0310309 Lj0g3v0312069 Lj0g3v0313169
Lj0g3v0314669 Lj0g3v0315499 Lj0g3v0318149 Lj0g3v0318159 Lj0g3v0320879 Lj0g3v0321199 Lj0g3v0321549 Lj0g3v0324049 Lj0g3v0324719 Lj0g3v0325339 Lj0g3v0327129 Lj0g3v0327669 Lj0g3v0327729 Lj0g3v0328629 Lj0g3v0328739 Lj0g3v0328939 Lj0g3v0329549 Lj0g3v0332019 Lj0g3v0332739 Lj0g3v0333089 Lj0g3v0333369 Lj0g3v0334609 Lj0g3v0335569 Lj0g3v0337349 Lj0g3v0338039
Lj0g3v0339229 Lj0g3v0341229 Lj0g3v0341419 Lj0g3v0345019 Lj0g3v0345049 Lj0g3v0347699 Lj0g3v0347849 Lj0g3v0351299 Lj0g3v0351849 Lj0g3v0352949 Lj0g3v0353799 Lj0g3v0358199 Lj0g3v0359579 Lj0g3v0360789 Lj0g3v0361779 Lj0g3v0363319 Lj1g3v0129830 Lj1g3v1147540 Lj1g3v1147550 Lj1g3v1731270 Lj1g3v3646360 Lj1g3v3958300 Lj1g3v3958310 Lj1g3v4467820 Lj2g3v0621850
Lj2g3v1779750 Lj2g3v1828610 Lj2g3v2125710 Lj3g3v0030690 Lj3g3v0139460 Lj3g3v0549710 Lj3g3v1581530 Lj4g3v0335880 Lj4g3v0446740 Lj4g3v0831020 Lj4g3v2603590 Lj5g3v1954060 Lj5g3v2167340 Lj6g3v0339500 Lj6g3v1491470

Regulon: Lj1g3v0826050 targets
